A KEGG organism pathway
Organism: Corynebacterium pyruviciproducens (Prokaryotes > Bacteria > Actinomycetota > Corynebacterium)
Derived from the reference map by orthology, which does not show that the pathway is active here.

## Reactions
  Succinate semialdehyde => Succinate. Succinate semialdehyde + NAD+ + H2O <=> Succinate + NADH + H+ (R00713, EC 1.2.1.16). Catalysed by succinate-semialdehyde dehydrogenase / glutarate-semialdehyde dehydrogenase: CYJ47_08610.
  Succinate semialdehyde => Succinate. Succinate semialdehyde + NADP+ + H2O <=> Succinate + NADPH + H+ (R00714, EC 1.2.1.16, 1.2.1.79). Catalysed by succinate-semialdehyde dehydrogenase / glutarate-semialdehyde dehydrogenase: CYJ47_08610.
  L-Glutamate <=> Ammonia + 2-Oxoglutarate. L-Glutamate + NADP+ + H2O <=> 2-Oxoglutarate + Ammonia + NADPH + H+ (R00248, EC 1.4.1.4). Catalysed by glutamate dehydrogenase (NADP+): gdhA (CYJ47_04495).
  L-Glutamate => L-Glutamine. ATP + L-Glutamate + Ammonia <=> ADP + Orthophosphate + L-Glutamine (R00253, EC 6.3.1.2). Catalysed by glutamine synthetase: CYJ47_03805, glnA (CYJ47_03890).
  L-Glutamine => Ammonia + L-Glutamate. L-Glutamine + H2O <=> L-Glutamate + Ammonia (R00256, EC 6.3.5.5). Catalysed by carbamoyl-phosphate synthase large subunit: carB (CYJ47_05600); carbamoyl-phosphate synthase small subunit: carA (CYJ47_05595).
  L-Glutamine => Carbamoyl phosphate. 2 ATP + L-Glutamine + HCO3- + H2O <=> 2 ADP + Orthophosphate + L-Glutamate + Carbamoyl phosphate (R00575, EC 6.3.5.5). Catalysed by carbamoyl-phosphate synthase large subunit: carB; carbamoyl-phosphate synthase small subunit: carA.
  L-Glutamine => D-Glucosamine 6-phosphate. L-Glutamine + D-Fructose 6-phosphate <=> L-Glutamate + D-Glucosamine 6-phosphate (R00768, EC 2.6.1.16). Catalysed by glutamine---fructose-6-phosphate transaminase (isomerizing): glmS (CYJ47_04530).
  L-Glutamine => 5-Phosphoribosylamine. 5-Phosphoribosylamine + Diphosphate + L-Glutamate <=> L-Glutamine + 5-Phospho-alpha-D-ribose 1-diphosphate + H2O (R01072, EC 2.4.2.14). Catalysed by amidophosphoribosyltransferase: purF (CYJ47_01535).
  L-Alanine <=> Pyruvate. L-Alanine + 2-Oxoglutarate <=> Pyruvate + L-Glutamate (R00258, EC 2.6.1.2). Catalysed by alanine-synthesizing transaminase: CYJ47_00605.
  L-Asparagine => L-Aspartate. L-Asparagine + H2O <=> L-Aspartate + Ammonia (R00485, EC 3.5.1.1). Catalysed by L-asparaginase: CYJ47_04240.
  L-Aspartate => Fumarate. L-Aspartate <=> Fumarate + Ammonia (R00490, EC 4.3.1.1). Catalysed by aspartate ammonia-lyase: aspA (CYJ47_06080).
  L-Aspartate <=> L-Asparagine. ATP + L-Aspartate + L-Glutamine + H2O <=> AMP + Diphosphate + L-Asparagine + L-Glutamate (R00578, EC 6.3.5.4). Catalysed by asparagine synthase (glutamine-hydrolysing): asnB (CYJ47_03990).
  L-Aspartate => N6-(1,2-Dicarboxyethyl)-AMP. GTP + IMP + L-Aspartate <=> GDP + Orthophosphate + N6-(1,2-Dicarboxyethyl)-AMP (R01135, EC 6.3.4.4). Catalysed by adenylosuccinate synthase: CYJ47_00800.
  N6-(1,2-Dicarboxyethyl)-AMP => Fumarate. N6-(1,2-Dicarboxyethyl)-AMP <=> Fumarate + AMP (R01083, EC 4.3.2.2). Catalysed by adenylosuccinate lyase: purB (CYJ47_01435).
  L-Aspartate => N-Carbamoyl-L-aspartate. Carbamoyl phosphate + L-Aspartate <=> Orthophosphate + N-Carbamoyl-L-aspartate (R01397, EC 2.1.3.2). Catalysed by aspartate carbamoyltransferase catalytic subunit: CYJ47_11460, CYJ47_12415.
  L-Aspartate => N-(L-Arginino)succinate. ATP + L-Citrulline + L-Aspartate <=> AMP + Diphosphate + N-(L-Arginino)succinate (R01954, EC 6.3.4.5). Catalysed by argininosuccinate synthase: CYJ47_06845.
  N-(L-Arginino)succinate => Fumarate. N-(L-Arginino)succinate <=> Fumarate + L-Arginine (R01086, EC 4.3.2.1). Catalysed by argininosuccinate lyase: argH (CYJ47_06815).

Name of this pathway: Alanine, aspartate and glutamate metabolism - Corynebacterium pyruviciproducens
KEGG pathway cpyr00250
Class: Metabolism > Amino acid metabolism
